Protein modification > glycosylation > O-linked glycosylation > serine/threonine O-linked glycosylation > N-acetylglucosamine transferase *(SEC)
Solanum tuberosum, MapMan bin assignment (Mercator4 v7, UniTato)

Identifier: 18.1.2.2.2
Parent bin: Protein modification > glycosylation > O-linked glycosylation > serine/threonine O-linked glycosylation

Genes assigned to this bin (4):
Soltu.DM.03G003900 Soltu.DM.05G024020 Soltu.DM.09G030590 Soltu.DM.09G030610
